Mureine biosynthesis in Rahnella aceris Y9602

Genome GCF_000187705.1 (Gammaproteobacteria); 11 of 11 orthologous groups present.

- MurA, UDP-N-acetylglucosamine enolpyruvyl transferase (COG0766; EC 2.5.1.7): RAHAQ_RS19695 (WP_013577245.1, 419 aa)
  phosphoenolpyruvate + UDP-N-acetyl-alpha-D-glucosamine = UDP-N-acetyl-3-O-(1-carboxyvinyl)-alpha-D-glucosamine + phosphate
- MurB, UDP-N-acetylmuramate dehydrogenase (COG0812; 1.3.1.98): RAHAQ_RS20610 (WP_013577419.1, 345 aa)
  UDP-N-acetyl-alpha-D-muramate + NADP(+) = UDP-N-acetyl-3-O-(1-carboxyvinyl)-alpha-D-glucosamine + NADPH + H(+)
- MurC, UDP-N-acetylmuramate-alanine ligase (COG0773; EC 6.3.2.8): RAHAQ_RS02305 (WP_013573795.1, 461 aa), RAHAQ_RS18520 (WP_015690468.1, 491 aa)
  UDP-N-acetyl-alpha-D-muramate + L-alanine + ATP = UDP-N-acetyl-alpha-D-muramoyl-L-alanine + ADP + phosphate + H(+)
- MurD, UDP-N-acetylmuramoylalanine-D-glutamate ligase (COG0771; EC 6.3.2.9): RAHAQ_RS18535 (WP_013577011.1, 438 aa)
  UDP-N-acetyl-alpha-D-muramoyl-L-alanine + D-glutamate + ATP = UDP-N-acetyl-alpha-D-muramoyl-L-alanyl-D-glutamate + ADP + phosphate + H(+)
- MurE, UDP-N-acetylmuramyl tripeptide synthase (COG0769; EC 6.3.2.13): RAHAQ_RS18550 (WP_013577014.1, 495 aa)
  UDP-N-acetyl-alpha-D-muramoyl-L-alanyl-D-glutamate + meso-2,6-diaminopimelate + ATP = UDP-N-acetyl-alpha-D-muramoyl-L-alanyl-gamma-D-glutamyl-meso-2,6-diaminopimelate + ADP + phosphate + H(+)
- MurF, UDP-N-acetylmuramyl pentapeptide synthase (COG0770; EC 6.3.2.10): RAHAQ_RS18545 (WP_013577013.1, 453 aa)
  UDP-N-acetyl-alpha-D-muramoyl-L-alanyl-gamma-D-glutamyl-L-lysine + D-alanyl-D-alanine + ATP = UDP-N-acetyl-alpha-D-muramoyl-L-alanyl-gamma-D-glutamyl-L-lysyl-D-alanyl-D-alanine + ADP + phosphate + H(+)
- Rfe, UDP-N-acetylmuramyl pentapeptide phosphotransferase/UDP-N-acetylglucosamine-1-phosphate transferase (COG0472; EC 2.7.8.13): RAHAQ_RS17720 (WP_223509105.1, 364 aa), RAHAQ_RS18540 (WP_013577012.1, 360 aa), RAHAQ_RS21240 (WP_015690588.1, 361 aa)
  UDP-N-acetyl-alpha-D-muramoyl-L-alanyl-gamma-D-glutamyl-L-lysyl-D-alanyl-D-alanine + di-trans,octa-cis-undecaprenyl phosphate = Mur2Ac(oyl-L-Ala-gamma-D-Glu-L-Lys-D-Ala-D-Ala)-di-trans,octa-cis-undecaprenyl diphosphate + UMP
- MurG, UDP-N-acetylglucosamine:LPS N-acetylglucosamine transferase (COG0707; EC 2.4.1.227): RAHAQ_RS18525 (WP_013577009.1, 355 aa)
  Mur2Ac(oyl-L-Ala-gamma-D-Glu-L-Lys-D-Ala-D-Ala)-di-trans,octa-cis-undecaprenyl diphosphate + UDP-N-acetyl-alpha-D-glucosamine = beta-D-GlcNAc-(1->4)-Mur2Ac(oyl-L-Ala-gamma-D-Glu-L-Lys-D-Ala-D-Ala)-di-trans,octa-cis-undecaprenyl diphosphate + UDP + H(+)
- MurI, Glutamate racemase (COG0796; EC 5.1.1.3): RAHAQ_RS21395 (WP_013577558.1, 293 aa)
  L-glutamate = D-glutamate
- DdlA, D-alanine-D-alanine ligase (COG1181; EC 6.3.2.4): RAHAQ_RS15185 (WP_013576355.1, 365 aa), RAHAQ_RS18515 (WP_013577007.1, 306 aa)
  2 D-alanine + ATP = D-alanyl-D-alanine + ADP + phosphate + H(+)
- Alr, Alanine racemase (COG0787; EC 5.1.1.1): RAHAQ_RS10105 (WP_013575341.1, 357 aa), RAHAQ_RS20280 (WP_013577362.1, 359 aa)
  L-alanine = D-alanine
